UDP-N-acetyl-alpha-D-glucosamine biosynthesis in Anoxybacter fermentans

Class: Nucleotide-sugar biosynthesis. Proteins placed by automatic annotation (unreviewed entries).

Sub-pathway: UDP-N-acetyl-alpha-D-glucosamine from N-acetyl-alpha-D-glucosamine 1-phosphate
Step 1 of 1: UDP-N-acetylglucosamine diphosphorylase (EC 2.7.7.23); glucosamine-1-phosphate N-acetyltransferase (EC 2.3.1.157). Genes: glmU (BBF96_14880, A0A3S9T1X1)
  N-acetyl-alpha-D-glucosamine 1-phosphate + UTP + H(+) = UDP-N-acetyl-alpha-D-glucosamine + diphosphate [RHEA:13509]
  alpha-D-glucosamine 1-phosphate + acetyl-CoA = N-acetyl-alpha-D-glucosamine 1-phosphate + CoA + H(+) [RHEA:13725]
